EMBL GEMs Effusibacillus pohliae DSM 22757: TCA cycle
Organism: Effusibacillus pohliae DSM 22757
4 reactions and 4 genes.
The model file names no subsystems; reactions are grouped by the subsystem or pathway that their identifiers have in BiGG, VMH, KEGG or MetaCyc, so a group may be only a fragment of its pathway.

reaction | equation | compartment | EC | gene rule | PMID
2-oxoglutarate synthase (rev) | 2-Oxoglutarate + Coenzyme A + H+ + Oxidized ferredoxin -> CO2 + Succinyl-CoA + Reduced ferredoxin | cytosol | 1.2.7.3 | WP_018130731.1 and WP_018130732.1 | -
Pyruvate carboxylase | ATP + Bicarbonate + Pyruvate -> ADP + H+ + Oxaloacetate + Phosphate | cytosol | 6.4.1.1 | WP_018130357.1 | -
Pyruvate dehydrogenase (dihydrolipoamide dehydrogenase) reversible | Nicotinamide adenine dinucleotide + Dihydrolipoamide -> H+ + Nicotinamide adenine dinucleotide - reduced + Lipoamide | cytosol | 1.8.1.4 | WP_018131553.1 | -
Oxoglutarate dehydrogenase (lipoamide) | 2-Oxoglutarate + H+ + Lipoamide <-> CO2 + S Succinyldihydrolipoamide | cytosol | 1.2.4.2 | - | -

Genes: WP_018130731.1, WP_018130732.1, WP_018130357.1, WP_018131553.1